Pathway: Selenocompound metabolism - Treponema sp. OMZ 838
KEGG pathway trm00450
Organism: Treponema sp. OMZ 838 (Prokaryotes > Bacteria > Spirochaetota > Treponema)
The steps and any description are KEGG's general ones. This genome's genes are matched to them by orthology.
Class: Metabolism > Metabolism of other amino acids

Reactions:
L-Selenocysteine => L-Alanine + Hydrogen selenide. L-Selenocysteine + Reduced acceptor <=> Hydrogen selenide + L-Alanine + Acceptor (R03599, EC 4.4.1.16). Catalysed by cysteine desulfurase / selenocysteine lyase: JO41_08640.
Hydrogen selenide => Selenophosphoric acid. ATP + Hydrogen selenide + H2O <=> AMP + Selenophosphoric acid + Orthophosphate (R03595, EC 2.7.9.3). Catalysed by selenide, water dikinase: JO41_02900, JO41_05210.
L-Seryl-tRNA(Sec) + Selenophosphoric acid => L-Selenocysteinyl-tRNA(Sec). L-Seryl-tRNA(Sec) + Selenophosphoric acid <=> L-Selenocysteinyl-tRNA(Sec) + Orthophosphate (R08219, EC 2.9.1.1). Catalysed by L-seryl-tRNA(Ser) seleniumtransferase: JO41_01440.
L-Selenocystathionine => Selenohomocysteine. L-Selenocystathionine + H2O <=> Selenohomocysteine + Ammonia + Pyruvate (R04941, EC 4.4.1.13). Catalysed by cysteine-S-conjugate beta-lyase: JO41_04705.
L-Selenomethionine => Selenomethionyl-tRNA(Met). ATP + L-Selenomethionine + tRNA(Met) <=> AMP + Diphosphate + Selenomethionyl-tRNA(Met) (R04773, EC 6.1.1.10). Catalysed by methionyl-tRNA synthetase: JO41_10335.
Selenite => Hydrogen selenide. Hydrogen selenide + 3 NADP+ + 3 H2O <=> Selenite + 3 NADPH + 5 H+ (R03596, EC 1.8.1.9). Catalysed by thioredoxin reductase (NADPH): JO41_00650, JO41_03495.
Methylselenic acid => Methaneselenol. 2 NADPH + 2 H+ + Methylselenic acid <=> 2 NADP+ + 2 H2O + Methaneselenol (R09372, EC 1.8.1.9). Catalysed by thioredoxin reductase (NADPH): JO41_00650, JO41_03495.
